A KEGG organism pathway
Organism: Gordonia mangrovi (Prokaryotes > Bacteria > Actinomycetota > Gordonia)
Projected from a reference pathway through KEGG orthologs, so not all of it need apply to this organism.

Genes
NWF22_12320: SDR family oxidoreductase [K00076; EC 1.1.1.159]

The pathway described above: Secondary bile acid biosynthesis - Gordonia mangrovi
KEGG pathway gmg00121
Class: Metabolism > Lipid metabolism

The secondary bile acids are derived from the primary bile acids by the enzymatic action of intestinal bacteria through the process of deconjugation and dehydroxylation. The secondary bile acids in humans include deoxycholic acid and lithocholic acid, formed from the 7alpha-dehydroxylation of cholic acid and chenodeoxycholic acid, respectively.
